Carbon fixation in photosynthetic organisms - Verticillium alfalfae
KEGG pathway val00710
Organism: Verticillium alfalfae (Eukaryotes > Fungi > Ascomycetes > Sordariomycetes)
Genes are placed on KEGG's reference pathway by orthology. The organism may not use every step.
Class: Metabolism > Energy metabolism

[Reductive pentose phosphate cycle (Calvin cycle) (module M00165, partly present)]
1. CO2 + D-Ribulose 1,5-bisphosphate => 3-Phospho-D-glycerate. Reaction R00024. No gene is listed for this step.
2. 3-Phospho-D-glycerate => 3-Phospho-D-glyceroyl phosphate. ATP + 3-Phospho-D-glycerate <=> ADP + 3-Phospho-D-glyceroyl phosphate (R01512, EC 2.7.2.3). Catalysed by phosphoglycerate kinase: VDBG_01442.
3. 3-Phospho-D-glyceroyl phosphate => D-Glyceraldehyde 3-phosphate. D-Glyceraldehyde 3-phosphate + Orthophosphate + NAD+ <=> 3-Phospho-D-glyceroyl phosphate + NADH + H+ (R01061, EC 1.2.1.12). Catalysed by glyceraldehyde 3-phosphate dehydrogenase (phosphorylating): VDBG_05192.
4. D-Glyceraldehyde 3-phosphate <=> Glycerone phosphate (R01015, EC 5.3.1.1). Catalysed by triosephosphate isomerase (TIM): VDBG_06828, VDBG_07611.
5. D-Glyceraldehyde 3-phosphate + Glycerone phosphate => D-Fructose 1,6-bisphosphate. D-Fructose 1,6-bisphosphate <=> Glycerone phosphate + D-Glyceraldehyde 3-phosphate (R01068, EC 4.1.2.13). Catalysed by fructose-bisphosphate aldolase, class II: VDBG_05624, VDBG_09270.
6. D-Fructose 1,6-bisphosphate => D-Fructose 6-phosphate. D-Fructose 1,6-bisphosphate + H2O <=> D-Fructose 6-phosphate + Orthophosphate (R00762, EC 3.1.3.11). Catalysed by fructose-1,6-bisphosphatase I: VDBG_08209.
7. D-Fructose 6-phosphate + D-Glyceraldehyde 3-phosphate <=> D-Erythrose 4-phosphate + D-Xylulose 5-phosphate (R01067, EC 2.2.1.1). Catalysed by transketolase: VDBG_00638.
8. D-Erythrose 4-phosphate + Glycerone phosphate => Sedoheptulose 1,7-bisphosphate. Sedoheptulose 1,7-bisphosphate <=> Glycerone phosphate + D-Erythrose 4-phosphate (R01829, EC 4.1.2.13). Catalysed by fructose-bisphosphate aldolase, class II: VDBG_05624, VDBG_09270.
9. From the product of step 7: D-Erythrose 4-phosphate + D-Fructose 6-phosphate => Sedoheptulose 7-phosphate + D-Glyceraldehyde 3-phosphate. Sedoheptulose 7-phosphate + D-Glyceraldehyde 3-phosphate <=> D-Erythrose 4-phosphate + D-Fructose 6-phosphate (R08575, EC 2.2.1.2). Catalysed by transaldolase: VDBG_02160, VDBG_04980.
10. From the product of step 8: Sedoheptulose 1,7-bisphosphate => Sedoheptulose 7-phosphate. Sedoheptulose 1,7-bisphosphate + H2O <=> Sedoheptulose 7-phosphate + Orthophosphate (R01845, EC 3.1.3.37). Catalysed by sedoheptulose-bisphosphatase: VDBG_07344.
11. Sedoheptulose 7-phosphate + D-Glyceraldehyde 3-phosphate <=> D-Ribose 5-phosphate + D-Xylulose 5-phosphate (R01641, EC 2.2.1.1). Catalysed by transketolase: VDBG_00638.
12. D-Ribose 5-phosphate <=> D-Ribulose 5-phosphate (R01056, EC 5.3.1.6). Catalysed by ribose 5-phosphate isomerase A: VDBG_08401; ribose 5-phosphate isomerase B: VDBG_07609.
13. From the product of step 11: D-Xylulose 5-phosphate => D-Ribulose 5-phosphate. D-Ribulose 5-phosphate <=> D-Xylulose 5-phosphate (R01529, EC 5.1.3.1). Catalysed by ribulose-phosphate 3-epimerase: VDBG_04444.
14. D-Ribulose 5-phosphate => D-Ribulose 1,5-bisphosphate. Reaction R01523. No gene is listed for this step.

[Further reactions]
  Oxaloacetate <=> L-Aspartate. L-Aspartate + 2-Oxoglutarate <=> Oxaloacetate + L-Glutamate (R00355, EC 2.6.1.1). Catalysed by aspartate aminotransferase, mitochondrial: VDBG_04026.
  Oxaloacetate => (S)-Malate. (S)-Malate + NAD+ <=> Oxaloacetate + NADH + H+ (R00342, EC 1.1.1.37). Catalysed by malate dehydrogenase: VDBG_08589, VDBG_08654.
  Pyruvate <=> L-Alanine. L-Alanine + 2-Oxoglutarate <=> Pyruvate + L-Glutamate (R00258, EC 2.6.1.2). Catalysed by alanine transaminase: VDBG_07968.
